# Biosynthesis of siderophore group nonribosomal peptides - Corynebacterium sphenisci
KEGG pathway csph01053
Organism: Corynebacterium sphenisci (Prokaryotes > Bacteria > Actinomycetota > Corynebacterium)
Derived from the reference map by orthology, which does not show that the pathway is active here.
Class: Metabolism > Metabolism of terpenoids and polyketides

[Reactions]
  Chorismate <=> Isochorismate (R01717, EC 5.4.4.2). Catalysed by isochorismate synthase: CSPHI_01665.
  (2S,3S)-2,3-Dihydro-2,3-dihydroxybenzoate => 2,3-Dihydroxybenzoate. (2S,3S)-2,3-Dihydro-2,3-dihydroxybenzoate + NAD+ <=> 2,3-Dihydroxybenzoate + NADH + H+ (R01505, EC 1.3.1.28). Catalysed by 2,3-dihydro-2,3-dihydroxybenzoate dehydrogenase: CSPHI_01600.
  2,3-Dihydroxybenzoate => Enterochelin. 6 ATP + 3 2,3-Dihydroxybenzoate + 3 L-Serine <=> Enterochelin + 6 AMP + 6 Diphosphate (R07644, EC 6.3.2.14). Catalysed by enterobactin synthetase component D / holo-[acyl-carrier protein] synthase: CSPHI_05485; 2,3-dihydroxybenzoate---[aryl-carrier protein] ligase: entE (CSPHI_01605).

[Other genes on the map]
  CSPHI_01595: hypothetical protein [K04793]

[Compounds on the reference map, across all species]
Citrate; 2,3-Dihydroxybenzoate; 3,4-Dihydroxybenzoate; Chorismate; Spermidine; Salicylate; Isochorismate; 3-Dehydroshikimate; (2S,3S)-2,3-Dihydro-2,3-dihydroxybenzoate; Enterochelin; Vibriobactin; Pyochelin; Yersiniabactin; Mycobactin S; Corynebactin; Myxochelin A; Myxochelin B; 3,4-Dihydroxybenzoyl-[aryl-carrier protein]; (3,4-Dihydroxybenzoyl)adenylate; N-Citryl-spermidine; N1-(3,4-Dihydroxybenzoyl)-N8-citryl spermidine; N8,N'8-Citryl-bis(spermidine); N1-(3,4-Dihydroxybenzoyl)-N8,N'8-citryl-bis(spermidine); Petrobactin

[Related pathways]
  Phenylalanine, tyrosine and tryptophan biosynthesis
